A KEGG organism pathway
Organism: Trichophyton benhamiae (Eukaryotes > Fungi > Ascomycetes > Eurotiomycetes)
Projected from a reference pathway through KEGG orthologs, so not all of it need apply to this organism.

Reactions:
  Formamide => Ammonia. Formamide + H2O <=> Formate + Ammonia (R00524, EC 3.5.1.49). Catalysed by formamidase: ARB_02514.
  alpha-Aminopropiononitrile => Alanine. alpha-Aminopropiononitrile + 2 H2O <=> Alanine + Ammonia (R03542, EC 3.5.5.1). Catalysed by nitrilase: ARB_07555, ARB_02388.
  gamma-Amino-gamma-cyanobutanoate => Glutamate. gamma-Amino-gamma-cyanobutanoate + 2 H2O <=> Glutamate + Ammonia (R01887, EC 3.5.5.1). Catalysed by nitrilase: ARB_07555, ARB_02388.
  L-Asparagine => L-Aspartate. L-Asparagine + H2O <=> L-Aspartate + Ammonia (R00485, EC 3.5.1.1). Catalysed by L-asparaginase: ARB_05309.
  3-Cyano-L-alanine => gamma-Glutamyl-beta-cyanoalanine. 3-Cyano-L-alanine + L-Glutamate <=> gamma-Glutamyl-beta-cyanoalanine + H2O (R03970, EC 2.3.2.2). Catalysed by gamma-glutamyltranspeptidase / glutathione hydrolase: ARB_00890, ARB_07819, ARB_02921.
  3-Aminopropiononitrile => gamma-Glutamyl-beta-aminopropiononitrile. 3-Aminopropiononitrile + L-Glutamate <=> gamma-Glutamyl-beta-aminopropiononitrile + H2O (R03971, EC 2.3.2.2). Catalysed by gamma-glutamyltranspeptidase / glutathione hydrolase: ARB_00890, ARB_07819, ARB_02921.
  Dhurrin => (S)-4-Hydroxymandelonitrile. Dhurrin + H2O <=> (S)-4-Hydroxymandelonitrile + beta-D-Glucose (R10035, EC 3.2.1.21). Catalysed by beta-glucosidase: ARB_01962; beta-glucosidase: ARB_05654, ARB_07634.
  Glycine <=> L-Serine. 5,10-Methylenetetrahydrofolate + Glycine + H2O <=> Tetrahydrofolate + L-Serine (R00945, EC 2.1.2.1). Catalysed by glycine hydroxymethyltransferase: ARB_01165, ARB_07697.
  Prunasin => Mandelonitrile. Prunasin + H2O <=> Mandelonitrile + D-Glucose (R02558, EC 3.2.1.21). Catalysed by beta-glucosidase: ARB_01962; beta-glucosidase: ARB_05654, ARB_07634.
  Amygdalin => Prunasin. Prunasin + D-Glucose <=> Amygdalin + H2O (R02985, EC 3.2.1.21). Catalysed by beta-glucosidase: ARB_01962; beta-glucosidase: ARB_05654, ARB_07634.
  Lotaustralin => (2R)-2-Hydroxy-2-methylbutanenitrile. Lotaustralin + H2O <=> (2R)-2-Hydroxy-2-methylbutanenitrile + beta-D-Glucose (R10039, EC 3.2.1.21). Catalysed by beta-glucosidase: ARB_01962; beta-glucosidase: ARB_05654, ARB_07634.
  Linamarin => Acetone cyanohydrin. Linamarin + H2O <=> Acetone cyanohydrin + beta-D-Glucose (R10040, EC 3.2.1.21). Catalysed by beta-glucosidase: ARB_01962; beta-glucosidase: ARB_05654, ARB_07634.

Name of this pathway: Cyanoamino acid metabolism - Trichophyton benhamiae
KEGG pathway abe00460
Class: Metabolism > Metabolism of other amino acids
